Hydrogen sulfide biosynthesis in Fischerella muscicola CCMEE 5323

Class: Sulfur metabolism. Proteins placed by automatic annotation (unreviewed entries).

Sub-pathway: sulfite from sulfate
Step 1 of 3: sulfate adenylyltransferase (EC 2.7.7.4). Genes: sat (CEN44_23250, A0A2N6JXB2)
  sulfate + ATP + H(+) = adenosine 5'-phosphosulfate + diphosphate [RHEA:18133]
Step 2 of 3: adenylyl-sulfate kinase (EC 2.7.1.25). Genes: cysC (CEN44_16515, A0A2N6K0U4), cysC (CEN44_05535, A0A2N6K6M6)
  adenosine 5'-phosphosulfate + ATP = 3'-phosphoadenylyl sulfate + ADP + H(+) [RHEA:24152]
Step 3 of 3: phosphoadenylyl-sulfate reductase (thioredoxin) (EC 1.8.4.8). Genes: cysH (CEN44_10665, A0A2N6K472)
  [thioredoxin]-disulfide + sulfite + adenosine 3',5'-bisphosphate + 2 H(+) = [thioredoxin]-dithiol + 3'-phosphoadenylyl sulfate [RHEA:11724]
